Organism: Petunia axillaris
Source: MapMan bin assignment (PLAZA 5.0)

Genes assigned to this bin (3):
- Peaxi162Scf00046g00718
- Peaxi162Scf00313g00914
- Peaxi162Scf00785g00036

MapMan bin: Phytohormone action > ethylene > perception and signal transduction > EIN3-substrate-adaptor of SCF ubiquitin protein ligase complex (EBF)
Identifier: 11.5.2.9
Parent bin: Phytohormone action > ethylene > perception and signal transduction
